A KEGG organism pathway
Organism: Bipolaris sorokiniana (Eukaryotes > Fungi > Ascomycetes > Dothideomycetes)
Projected from a reference pathway through KEGG orthologs, so not all of it need apply to this organism.

## Genes
COCSADRAFT_229062: hypothetical protein [K05643]
COCSADRAFT_35165: hypothetical protein [K05657]
COCSADRAFT_132363: hypothetical protein [K05658; EC 7.6.2.2]
COCSADRAFT_170135: hypothetical protein [K05658; EC 7.6.2.2]
COCSADRAFT_346383: hypothetical protein [K05658; EC 7.6.2.2]
COCSADRAFT_191605: hypothetical protein [K05658; EC 7.6.2.2]
COCSADRAFT_165319: hypothetical protein [K05658; EC 7.6.2.2]
COCSADRAFT_107380: hypothetical protein [K05658; EC 7.6.2.2]
COCSADRAFT_154874: hypothetical protein [K05658; EC 7.6.2.2]
COCSADRAFT_35945: hypothetical protein [K05658; EC 7.6.2.2]
COCSADRAFT_38269: hypothetical protein [K05658; EC 7.6.2.2]
COCSADRAFT_79093: hypothetical protein [K05658; EC 7.6.2.2]
COCSADRAFT_34925: hypothetical protein [K05662]
COCSADRAFT_34557: hypothetical protein [K05665; EC 7.6.2.3]
COCSADRAFT_113744: hypothetical protein [K05665; EC 7.6.2.3]
COCSADRAFT_126874: hypothetical protein [K15628; EC 7.6.2.4]
COCSADRAFT_31974: hypothetical protein [K15628; EC 7.6.2.4]
COCSADRAFT_87502: hypothetical protein [K05681]
COCSADRAFT_111581: hypothetical protein [K05681]
COCSADRAFT_83327: hypothetical protein [K08711]
COCSADRAFT_183394: hypothetical protein [K08711]
COCSADRAFT_194916: hypothetical protein [K08711]
COCSADRAFT_140984: hypothetical protein [K08711]
COCSADRAFT_269574: hypothetical protein [K08711]
COCSADRAFT_37813: hypothetical protein [K08711]
COCSADRAFT_33224: hypothetical protein [K08711]
COCSADRAFT_34147: hypothetical protein [K08711]
COCSADRAFT_228655: hypothetical protein [K08711]

Name of this pathway: ABC transporters - Bipolaris sorokiniana
KEGG pathway bsc02010
Class: Environmental Information Processing > Membrane transport
